EMBL GEMs Bordetella trematum H044680328: Central Metabolism
Organism: Bordetella trematum H044680328
3 reactions and 5 genes.
The model file names no subsystems; reactions are grouped by the subsystem or pathway that their identifiers have in BiGG, VMH, KEGG or MetaCyc, so a group may be only a fragment of its pathway.

1. Glycerol-3-phosphate dehydrogenase (FAD) (G3PD), EC 1.1.99.5
   FAD + Glycerol 3-phosphate => Dihydroxyacetone phosphate + FADH2  (cytosol)
   Genes: DY259_RS09235

2. Inositol 2-dehydrogenase (INS2D), EC 1.1.1.18
   Myo-Inositol + NAD+ => H+ + NADH + 2-Inosose  (cytosol)
   Genes: DY259_RS20085

3. 3-oxoacid CoA-transferase (Succinyl-CoA: acetoacetate) (OCOAT1), EC 2.8.3.5
   Acetoacetate + Succinyl-CoA => Acetoacetyl-CoA + Succinate  (cytosol)
   Genes: DY259_RS13870 or DY259_RS13875 or (DY259_RS13870 and DY259_RS13875) or (DY259_RS13875 and DY259_RS18440)

Genes: DY259_RS09235, DY259_RS20085, DY259_RS13870, DY259_RS13875, DY259_RS18440